One subsystem of EMBL GEMs Novosphingobium fuchskuhlense FNE08 7, a genome-scale metabolic model of Novosphingobium fuchskuhlense FNE08 7: 18 reactions and 14 genes.
The model file names no subsystems; reactions are grouped by the subsystem or pathway that their identifiers have in BiGG, VMH, KEGG or MetaCyc, so a group may be only a fragment of its pathway.

reaction | equation | compartment | EC | gene rule | PMID
Homoserine O trans acetylase | Acetyl-CoA + L-Homoserine <=> CoA + O Acetyl L homoserine | cytosol | 2.3.1.31 | WP_067908559.1 or WP_082697486.1 | -
O acetylhomoserine  thiol  lyase | Hydrogen sulfide + O Acetyl L homoserine => Acetate + H+ + L-Homocysteine | cytosol | 2.5.1.49 | WP_067908559.1 | -
Adenosylhomocysteinase | S-Adenosyl-L-homocysteine + H2O <=> Adenosine + L-Homocysteine | cytosol | 3.3.1.1 | WP_067911401.1 | -
Homocysteine S-methyltransferase | S-Adenosyl-L-methionine + L-Homocysteine => S-Adenosyl-L-homocysteine + H+ + L-Methionine | cytosol | 2.1.1.10 | WP_067912627.1 | -
S-adenosylhomocysteine nucleosidase | S-Adenosyl-L-homocysteine + H2O => Adenine + S-Ribosyl-L-homocysteine | cytosol | 3.2.2.9 | WP_067910097.1 | -
Cytosine 5 methyltransferase | S-Adenosyl-L-methionine + Cytosine <=> S-Adenosyl-L-homocysteine + H+ + 5-Methylcytosine | cytosol | 2.1.1.37 | - | -
Methionine adenosyltransferase | ATP + H2O + L-Methionine => S-Adenosyl-L-methionine + Phosphate + Diphosphate | cytosol | 2.5.1.6 | WP_067906382.1 | -
Methionine g lyase | H2O + L-Methionine => 2-Oxobutanoate + Ammonium + Methanethiol | cytosol | 4.4.1.11 | WP_082697885.1 | -
Methionine oxidation (spontaneous) | Hydrogen peroxide + L-Methionine => H2O + L-Methionine Sulfoxide | cytosol | - | none (spontaneous) | -
L-methionine-S-oxide reductase | L-Methionine Sulfoxide + Reduced thioredoxin => H2O + L-Methionine + Oxidized thioredoxin | cytosol | 1.8.4.14 | WP_067906410.1 or WP_067906954.1 or (WP_067906954.1 and WP_067911380.1) | -
Methionine oxidation 2 (spontaneous) | Hydrogen peroxide + L-Methionine => H2O + L-methionine-R-sulfoxide | cytosol | - | none (spontaneous) | -
L-methionine-R-sulfoxide reductase | L-methionine-R-sulfoxide + Reduced thioredoxin => H2O + L-Methionine + Oxidized thioredoxin | cytosol | 1.8.4.14 | WP_067906410.1 or WP_082697671.1 or (WP_067906591.1 and WP_067911380.1) or (WP_067911380.1 and WP_082697671.1) | -
Methionine synthase | 5-Methyltetrahydrofolate + L-Homocysteine => H+ + L-Methionine + 5,6,7,8-Tetrahydrofolate | cytosol | 2.1.1.13 | WP_067906246.1 | -
METS | 5-Methyltetrahydrofolate + L-Homocysteine => L-Methionine + 5,6,7,8-Tetrahydrofolate | cytosol | 2.1.1.13 | WP_067906246.1 | -
Homoserine O-succinyltransferase | L-Homoserine + Succinyl-CoA => CoA + O-Succinyl-L-homoserine | cytosol | 2.3.1.46 | WP_082697486.1 | -
O-succinylhomoserine lyase (L-cysteine) | L-Cysteine + O-Succinyl-L-homoserine => L-Cystathionine + H+ + Succinate | cytosol | 2.5.1.48 | WP_067908559.1 | -
Cystathionine b-lyase | L-Cystathionine + H2O => L-Homocysteine + Ammonium + Pyruvate | cytosol | 4.4.1.8 | WP_067908559.1 or WP_067913000.1 | -
O-succinylhomoserine lyase (H2S) | Hydrogen sulfide + O-Succinyl-L-homoserine => H+ + L-Homocysteine + Succinate | cytosol | 2.5.1.48 | WP_067908559.1 | -

Subsystem: Methionine Metabolism